Pentose phosphate pathway in Novosphingobium flavum

Class: Carbohydrate degradation. Proteins placed by automatic annotation (unreviewed entries).

Sub-pathway: D-glyceraldehyde 3-phosphate and beta-D-fructose 6-phosphate from D-ribose 5-phosphate and D-xylulose 5-phosphate (non-oxidative stage)
Step 2 of 3: transaldolase (EC 2.2.1.2). Genes: fsa (H7F51_05590, A0A7X1KL84)
  D-sedoheptulose 7-phosphate + D-glyceraldehyde 3-phosphate = D-erythrose 4-phosphate + beta-D-fructose 6-phosphate [RHEA:17053]

Sub-pathway: D-ribulose 5-phosphate from D-glucose 6-phosphate (oxidative stage)
Step 1 of 3: glucose-6-phosphate dehydrogenase (NADP(+)) (EC 1.1.1.49); glucose-6-phosphate dehydrogenase [NAD(P)(+)] (EC 1.1.1.363). Genes: zwf (H7F51_16465, A0A7X1FU97)
  D-glucose 6-phosphate + NADP(+) = 6-phospho-D-glucono-1,5-lactone + NADPH + H(+) [RHEA:15841]
